Histidine biosynthesis in Moorella thermoacetica DSM 2955

Genome GCF_001267435.1 (Clostridia); 10 of 11 orthologous groups present.

- PrsA, Phosphoribosylpyrophosphate synthetase (COG0462; EC 2.7.6.1): MOTHA_RS00400 (WP_025773653.1, 315 aa)
- HisG, ATP phosphoribosyltransferase (COG0040; EC 2.4.2.17): MOTHA_RS10525 (WP_011393532.1, 228 aa)
- HisI2, Phosphoribosyl-ATP pyrophosphohydrolase (COG0140; EC 3.6.1.31): MOTHA_RS10495 (WP_011393526.1, 282 aa)
- HisI1, Phosphoribosyl-AMP cyclohydrolase (COG0139; EC 3.5.4.19): MOTHA_RS10495 (WP_011393526.1, 282 aa)
- HisA, Phosphoribosylformimino-5-aminoimidazole carboxamide ribonucleotide (ProFAR) isomerase (COG0106; EC 5.3.1.16): MOTHA_RS10505 (WP_011393528.1, 243 aa)
- HisF, Imidazole glycerol-phosphate, synthase subunit (COG0107; EC 4.3.2.10): MOTHA_RS10500 (WP_011393527.1, 252 aa)
- HisH, Imidazole glycerol-phosphate synthase, glutamine amidotransferase subunit (COG0118; EC 4.3.2.10): MOTHA_RS10510 (WP_011393529.1, 210 aa)
- HisB2, Imidazole glycerol-phosphate dehydratase (COG0131; EC 4.2.1.19): MOTHA_RS10515 (WP_011393530.1, 196 aa)
- HIS2, Histidinol phosphatase, PHP family (COG1387; EC 3.1.3.15): MOTHA_RS04220 (WP_011392336.1, 251 aa), MOTHA_RS08990 (WP_011393249.1, 650 aa), MOTHA_RS12875 (WP_011393968.1, 248 aa)
- HisD, Histidinol dehydrogenase (COG0141; EC 1.1.1.23): MOTHA_RS10520 (WP_011393531.1, 424 aa)
Not found in this genome: HisB1/GmhB (COG0241)
